Rubisco shunt

Organism: Zea mays B97
Source: MaizeGDB_E2P2_B97 E2P2 pathway table (computationally predicted pathway/genome database)

Identifier: PWY-5723
Pathway class: Generation of Precursor Metabolites and Energy
Linked pathways: pyruvate -> pyruvate decarboxylation to acetyl CoA
Evidence in the reference record: computational

Summary (from the reference record of this pathway):
Oil is a major carbon reserve in most plant seeds. Conversion of carbohydrates to oil is generally achieved by glycolysis I (from glucose 6-phosphate) and glycolysis IV (plant cytosol). Pyruvate, the end product of glycolysis, is further decarboxylated to acetyl-CoA, the precursor for fatty acid and oil biosynthesis. However, in the process, one-third of carbon is lost as CO2. An elegant experiment recently reported by Schwender et. al.[PMID 15592419], illustrated the existence of a Rubisco shunt. Comparing to glycolysis, the Rubisco shunt results in an increase of carbon conversion efficiency, yielding 20% more acetyl-CoA with 40% less carbon loss. They further showed that in oilseed rape, the Rubisco shunt is responsible for the production of 37% -75% of phosphoglycerate in the developing embryo. There are three stages in the Rubisco shunt. Stage I is composed of the non-oxidative pentose phosphate pathway (in reverse direction of what is shown in pentose phosphate pathway (non-oxidative branch)), where a series re-arrangement of carbon skeleton converts the six-carbon sugar fructose-6-phosphate to the five-carbon sugar ribulose-5-phosphate. Ribulose-5-phosphate is further converted to ribulose-1,5-bisphosphate. The net change is: 5 fructose-6-phosphate = 6 ribulose-1,5-bisphosphate Stage II is catalyzed by the carboxylase activity of Rubisco, which fixes one molecule CO2 with one molecule ribulose-1,5-bisphosphate yielding two molecules three-carbon phosphoglycerate. The net change is: 6 ribulose-1,5-bisphosphate + 6 CO2 = 12 phosphoglycerate In stage III, phosphoglycerate is converted to pyruvate via the later steps of glycolysis. Pyruvate is further metabolized to acetyl-CoA which fuels fatty acid biosynthesis (fatty acid biosynthesis initiation I and seed oil (diacylglycerol and triacylglycerol biosynthesis) accumulation. The net change is: 12 phosphoglycerate = 12 acetyl-CoA + 12 CO2 Overall, the net carbon stoichiometry via Rubisco shunt is: 5 fructose-6-phosphate = 12 acetyl-CoA + 6 CO2 Comparing to glycolysis: 5 fructose-6-phosphate = 10 acetyl-CoA + 10 CO2 Thus Rubisco shunt allows the conversion of carbohydrate into 20% more acetyl-CoA than glycolysis, and has 40% less carbon loss as CO2. Note that there is no active Calvin-Benson-Bassham cycle following the Rubisco step in developing seeds. This allows the continuation of Rubisco shunt to stage III. The whole pathway is located in the plastid.

Steps:
1. β-D-fructofuranose 6-phosphate + D-glyceraldehyde 3-phosphate <=> D-erythrose 4-phosphate + D-xylulose 5-phosphate (EC 2.2.1.1; 2TRANSKETO-RXN)
   enzyme: transketolase, encoded by Zm00018ab089410, Zm00018ab395950
2. β-D-fructofuranose 6-phosphate + D-erythrose 4-phosphate <=> D-sedoheptulose 7-phosphate + D-glyceraldehyde 3-phosphate (EC 2.2.1.2; TRANSALDOL-RXN)
   enzyme: transaldolase, encoded by Zm00018ab147350, Zm00018ab178700, Zm00018ab381580
3. D-sedoheptulose 7-phosphate + D-glyceraldehyde 3-phosphate <=> D-ribose 5-phosphate + D-xylulose 5-phosphate (EC 2.2.1.1; 1TRANSKETO-RXN)
   enzyme: transketolase, encoded by Zm00018ab089410, Zm00018ab395950
4. D-ribose 5-phosphate <=> D-ribulose 5-phosphate (EC 5.3.1.6; RIB5PISOM-RXN)
   enzyme: ribose-5-phosphate isomerase, encoded by Zm00018ab030760, Zm00018ab222070, Zm00018ab315470
5. D-xylulose 5-phosphate <=> D-ribulose 5-phosphate (EC 5.1.3.1; RIBULP3EPIM-RXN)
   enzyme: ribulose-phosphate 3-epimerase, encoded by Zm00018ab005790, Zm00018ab333210, Zm00018ab421130
   follows step 3
6. D-ribulose 5-phosphate + ATP => H+ + D-ribulose-1,5-bisphosphate + ADP (EC 2.7.1.19; PHOSPHORIBULOKINASE-RXN)
   enzyme: phosphoribulokinase, encoded by Zm00018ab074000, Zm00018ab195420, Zm00018ab261460
   follows step 4
7. D-ribulose-1,5-bisphosphate + CO2 + H2O => 2 3-phospho-D-glycerate + 2 H+ (EC 4.1.1.39; RIBULOSE-BISPHOSPHATE-CARBOXYLASE-RXN)
   enzyme: ribulose-bisphosphate carboxylase, encoded by Zm00018ab000430, Zm00018ab029020, Zm00018ab095120, Zm00018ab205110, Zm00018ab266360, Zm00018ab266680, Zm00018ab281420, Zm00018ab281430, Zm00018ab295670, Zm00018ab440260, Zm00018ab457000, Zm00018ab457440, Zm00018ab457450, Zm00018ab458450
8. 3-phospho-D-glycerate <=> 2-phospho-D-glycerate (EC 5.4.2.12; 3PGAREARR-RXN)
   enzyme: phosphoglycerate mutase (2,3-diphosphoglycerate-independent), encoded by Zm00018ab016590, Zm00018ab038210, Zm00018ab055330, Zm00018ab142190, Zm00018ab154510, Zm00018ab354110, Zm00018ab386590, Zm00018ab430040, Zm00018ab450440
9. 2-phospho-D-glycerate <=> phosphoenolpyruvate + H2O (EC 4.2.1.11; 2PGADEHYDRAT-RXN)
   enzyme: phosphopyruvate hydratase, encoded by Zm00018ab000380, Zm00018ab012310, Zm00018ab028430, Zm00018ab101150, Zm00018ab141300, Zm00018ab177770, Zm00018ab192330, Zm00018ab214860, Zm00018ab262640, Zm00018ab283200, Zm00018ab292680, Zm00018ab326270, Zm00018ab334640, Zm00018ab365030, Zm00018ab391970, Zm00018ab395800, Zm00018ab416620, Zm00018ab455100, Zm00018ab459610
   follows step 7
10. H+ + phosphoenolpyruvate + ADP => pyruvate + ATP (EC 2.7.1.40; PEPDEPHOS-RXN)
   enzyme: pyruvate kinase, encoded by Zm00018ab025410, Zm00018ab054530, Zm00018ab063110, Zm00018ab068310, Zm00018ab133050, Zm00018ab157410, Zm00018ab163070, Zm00018ab174200, Zm00018ab204420, Zm00018ab315780, Zm00018ab408760, Zm00018ab425560, Zm00018ab455200
   follows step 7

Genes (69): Zm00018ab089410, Zm00018ab395950, Zm00018ab147350, Zm00018ab178700, Zm00018ab381580, Zm00018ab030760, Zm00018ab222070, Zm00018ab315470, Zm00018ab005790, Zm00018ab333210, Zm00018ab421130, Zm00018ab074000, Zm00018ab195420, Zm00018ab261460, Zm00018ab000430, Zm00018ab029020, Zm00018ab095120, Zm00018ab205110, Zm00018ab266360, Zm00018ab266680, Zm00018ab281420, Zm00018ab281430, Zm00018ab295670, Zm00018ab440260, Zm00018ab457000, Zm00018ab457440, Zm00018ab457450, Zm00018ab458450, Zm00018ab016590, Zm00018ab038210, Zm00018ab055330, Zm00018ab142190, Zm00018ab154510, Zm00018ab354110, Zm00018ab386590, Zm00018ab430040, Zm00018ab450440, Zm00018ab000380, Zm00018ab012310, Zm00018ab028430, Zm00018ab101150, Zm00018ab141300, Zm00018ab177770, Zm00018ab192330, Zm00018ab214860, Zm00018ab262640, Zm00018ab283200, Zm00018ab292680, Zm00018ab326270, Zm00018ab334640, Zm00018ab365030, Zm00018ab391970, Zm00018ab395800, Zm00018ab416620, Zm00018ab455100, Zm00018ab459610, Zm00018ab025410, Zm00018ab054530, Zm00018ab063110, Zm00018ab068310, Zm00018ab133050, Zm00018ab157410, Zm00018ab163070, Zm00018ab174200, Zm00018ab204420, Zm00018ab315780, Zm00018ab408760, Zm00018ab425560, Zm00018ab455200
